Glyoxylate cycle in Citrobacter arsenatis

Class: Carbohydrate metabolism. Proteins placed by automatic annotation (unreviewed entries).

Sub-pathway: (S)-malate from isocitrate
Step 2 of 2: malate synthase (EC 2.3.3.9). Genes: aceB (E1B03_02505, A0A4P6WFA2)
  glyoxylate + acetyl-CoA + H2O = (S)-malate + CoA + H(+) [RHEA:18181]
